Nonribosomal peptide structures - Bacillus pseudomycoides 219298
KEGG pathway bmyc01054
Organism: Bacillus pseudomycoides 219298 (Prokaryotes > Bacteria > Bacilli > Bacillus)
The steps and any description are KEGG's general ones. This genome's genes are matched to them by orthology.
Class: Metabolism > Metabolism of terpenoids and polyketides

## Genes
* DJ92_5183: aspartate racemase family protein [K01779; EC 5.1.1.13]
